DTTP biosynthesis in Empedobacter tilapiae

Class: Pyrimidine metabolism. Proteins placed by automatic annotation (unreviewed entries).

Member: thymidylate synthase (EC 2.1.1.45). Genes: thyA (E4J94_01595, A0A4Z1C4V8)
  dUMP + (6R)-5,10-methylene-5,6,7,8-tetrahydrofolate = 7,8-dihydrofolate + dTMP [RHEA:12104]
